Lipid A biosynthesis in Candidatus Koribacter versatilis Ellin345

Genome GCF_000014005.1 (Acidobacteriota); 9 of 9 orthologous groups present.

- LpxA, Acyl-[acyl carrier protein]--UDP-N-acetylglucosamine O-acyltransferase (COG1043; EC 2.3.1.129): ACID345_RS01200 (WP_011521042.1, 264 aa)
- LpxC, UDP-3-O-acyl-N-acetylglucosamine deacetylase (COG0774; EC 3.5.1.108): ACID345_RS00435 (WP_049761578.1, 302 aa)
- LpxD, UDP-3-O-[3-hydroxymyristoyl] glucosamine N-acyltransferase (COG1044; EC 2.3.1.191): ACID345_RS09940 (WP_011522737.1, 337 aa), ACID345_RS12090 (WP_011523147.1, 333 aa)
- LpxB, Lipid A disaccharide synthetase (COG0763; EC 2.4.1.182): ACID345_RS13070 (WP_011523337.1, 382 aa)
- LpxK, Tetraacyldisaccharide-1-P 4'-kinase (Lipid A 4'-kinase) (COG1663; EC 2.7.1.130): ACID345_RS24570 (WP_011525514.1, 322 aa)
- KdsA, 3-deoxy-D-manno-octulosonic acid (KDO) 8-phosphate synthase (COG2877; EC 2.5.1.55): ACID345_RS18995 (WP_011524469.1, 278 aa)
- KdsB, CMP-2-keto-3-deoxyoctulosonic acid synthetase (COG1212; EC 2.7.7.38): ACID345_RS02925 (WP_011521380.1, 262 aa)
- KdtA, 3-deoxy-D-manno-octulosonic-acid transferase (COG1519; EC 2.4.99.12;EC 2.4.99.13): ACID345_RS24565 (WP_011525513.1, 443 aa)
- LpxP, Palmitoleoyl-ACP: Kdo2-lipid-IV acyltransferase (COG1560; EC 2.3.1.242): ACID345_RS12095 (WP_320408730.1, 307 aa)
